Suberin biosynthesis

Organism: Physcomitrella patens
Source: Plant Reactome R-PPA-1119418; GO: suberin biosynthetic process (GO:0010345)

Inferred computationally, by protein orthology, from the curated rice pathway; names of forms and residue numbers follow that pathway's proteins.

Part of: Secondary metabolism

Steps, following the curated links (steps without a link are placed after those that make their inputs):

Step 1. Phenylalanine ammonia-lyase
Inputs: L-Phe
Outputs: NH3 + trans-cinnamate
Compartment: cytosol
Catalysed by: Homologues of phenylalanine ammonia-lyase (LOC_OS04G43760.1), phenylalanine ammonia-lyase activity (EC 4.3.1.24)
Where:
  L-Phe = L-phenylalanine zwitterion
  trans-cinnamate = trans-cinnamic acid
  Homologues of phenylalanine ammonia-lyase (LOC_OS04G43760.1) = any of LOC112278877, LOC112273834, LOC112285521, Pp3c22_17540, LOC112290398, LOC112287672, LOC112277636, Pp3c18_5430, Pp3c2_32330, LOC112286715, LOC112295966, LOC112290843, LOC112273833, LOC112295772, LOC112291346, Pp3c21_7670, LOC112276937
Followed by: step 2

Step 2. Trans-cinnamate 4-monooxygenase
Inputs: trans-cinnamate + O2 + NADPH + H+
Outputs: H2O + NADP+ + 4-coumarate
Compartment: cytosol
Catalysed by: Homologues of cytochrome P450 (LOC_OS05G25640.1), trans-cinnamate 4-monooxygenase activity (EC 1.14.14.91)
Where:
  4-coumarate = trans-4-coumaric acid
  Homologues of cytochrome P450 (LOC_OS05G25640.1) = any of LOC112290352, LOC112279424, LOC112281483, LOC112277388, Pp3c12_6560, Pp3c16_23740

Step 3. ferulate+coenzyme A+ATP->feruloyl-CoA+AMP+diphosphate
Inputs: ATP + CoA-SH + ferulate
Outputs: AMP + PPi + feruloyl-CoA
Compartment: cytosol
Catalysed by: Homologues of 4 coumarate-CoA ligase like 1 (LOC_OS08G14760.1), CoA-ligase activity
Where:
  CoA-SH = coenzyme A(4-)
  ferulate = trans-ferulic acid
  feruloyl-CoA = trans-feruloyl-CoA
  Homologues of 4 coumarate-CoA ligase like 1 (LOC_OS08G14760.1) = any of LOC112273830, LOC112295246, LOC112274681, LOC112272825

Step 4. caffeate+coenzyme A+ATP->caffeoyl-CoA+AMP+diphosphate
Inputs: ATP + CoA-SH + caffeate
Outputs: AMP + PPi + caffeoyl-CoA
Compartment: cytosol
Catalysed by: Homologues of 4 coumarate-CoA ligase like 1 (LOC_OS08G14760.1), CoA-ligase activity
Where:
  caffeate = cis-caffeic acid

Participating genes (27): LOC112272825, LOC112273830, LOC112273833, LOC112273834, LOC112274681, LOC112276937, LOC112277388, LOC112277636, LOC112278877, LOC112279424, LOC112281483, LOC112285521, LOC112286715, LOC112287672, LOC112290352, LOC112290398, LOC112290843, LOC112291346, LOC112295246, LOC112295772, LOC112295966, Pp3c12_6560, Pp3c16_23740, Pp3c18_5430, Pp3c21_7670, Pp3c22_17540, Pp3c2_32330